Purine salvage in Candidatus Caldarchaeum subterraneum

Genome GCA_000270325.1 (Nitrososphaerota); 2 of 5 orthologous groups present.

- Apt, Adenine/guanine phosphoribosyltransferases (COG0503; EC 2.4.2.7): CSUB_C0244 (BAJ50105.1, 211 aa), CSUB_C0560 (BAJ50420.1, 190 aa)
- Hpt1, Hypoxanthine phosphoribosyltransferase (COG2236; EC  2.4.2.8;EC 2.4.2.22): CSUB_C0364 (BAJ50225.1, 201 aa)
Not found in this genome: DeoD (COG0813), XapA (COG0005), HptA (COG0634)
